MapMan bin: Solute transport > carrier-mediated transport > DMT superfamily > NST-TPT group
Species: Helianthus annuus
Database: MapMan bin assignment (PLAZA 5.0)
Identifier: 24.2.1.1
Parent bin: Solute transport > carrier-mediated transport > DMT superfamily
Child terms with annotated genes: Solute transport > carrier-mediated transport > DMT superfamily > NST-TPT group > phosphometabolite transporter (TPT/PPT/GPT/XPT) (15); Solute transport > carrier-mediated transport > DMT superfamily > NST-TPT group > nucleotide sugar transporter (UAfT) (6); Solute transport > carrier-mediated transport > DMT superfamily > NST-TPT group > nucleotide sugar transporter (UUAT) (9); Solute transport > carrier-mediated transport > DMT superfamily > NST-TPT group > phosphometabolite transporter (KVAG) (1); Solute transport > carrier-mediated transport > DMT superfamily > NST-TPT group > nucleotide sugar transporter (URGT/UXT) (9); Solute transport > carrier-mediated transport > DMT superfamily > NST-TPT group > nucleotide sugar transporter (GONST1/2/3/4) (6); Solute transport > carrier-mediated transport > DMT superfamily > NST-TPT group > nucleotide sugar transporter (UTR1/5) (8); Solute transport > carrier-mediated transport > DMT superfamily > NST-TPT group > nucleotide sugar transporter (UTR6) (3); Solute transport > carrier-mediated transport > DMT superfamily > NST-TPT group > nucleotide sugar transporter (CSTLP) (2); Solute transport > carrier-mediated transport > DMT superfamily > NST-TPT group > nucleotide sugar transporter (UTR7) (4); Solute transport > carrier-mediated transport > DMT superfamily > NST-TPT group > nucleotide sugar transporter (ROCK) (2)

Solute transport > carrier-mediated transport > DMT superfamily > NST-TPT group > phosphometabolite transporter (TPT/PPT/GPT/XPT) (15):
- HanXRQChr02g0036001
- HanXRQChr03g0077511
- HanXRQChr03g0082991
- HanXRQChr05g0149571
- HanXRQChr05g0155751
- HanXRQChr05g0159151
- HanXRQChr07g0198891
- HanXRQChr07g0198931
- HanXRQChr08g0234061
- HanXRQChr11g0342581
- HanXRQChr11g0342591
- HanXRQChr11g0342621
- HanXRQChr13g0411641
- HanXRQChr15g0471391
- HanXRQChr17g0552681

Solute transport > carrier-mediated transport > DMT superfamily > NST-TPT group > nucleotide sugar transporter (UAfT) (6):
HanXRQChr09g0245821, HanXRQChr03g0062651, HanXRQChr12g0356291, HanXRQChr11g0348921, HanXRQChr11g0329971, HanXRQChr06g0180291

Solute transport > carrier-mediated transport > DMT superfamily > NST-TPT group > nucleotide sugar transporter (UUAT) (9):
- HanXRQChr02g0047731
- HanXRQChr04g0125071
- HanXRQChr06g0179301
- HanXRQChr07g0202271
- HanXRQChr08g0222191
- HanXRQChr12g0369361
- HanXRQChr13g0406431
- HanXRQChr15g0464101
- HanXRQChr17g0561481

Solute transport > carrier-mediated transport > DMT superfamily > NST-TPT group > phosphometabolite transporter (KVAG) (1):
HanXRQChr05g0150541

Solute transport > carrier-mediated transport > DMT superfamily > NST-TPT group > nucleotide sugar transporter (URGT/UXT) (9):
- HanXRQChr14g0452681
- HanXRQChr10g0278631
- HanXRQChr08g0230691
- HanXRQChr09g0259261
- HanXRQChr11g0320221
- HanXRQChr07g0204361
- HanXRQChr08g0216991
- HanXRQChr05g0162381
- HanXRQChr01g0000751

Solute transport > carrier-mediated transport > DMT superfamily > NST-TPT group > nucleotide sugar transporter (GONST1/2/3/4) (6):
HanXRQChr05g0135671, HanXRQChr10g0293051, HanXRQChr10g0316831, HanXRQChr12g0356051, HanXRQChr16g0501421, HanXRQChr17g0547651

Solute transport > carrier-mediated transport > DMT superfamily > NST-TPT group > nucleotide sugar transporter (UTR1/5) (8):
HanXRQChr06g0169391, HanXRQChr17g0570491, HanXRQChr17g0545081, HanXRQChr01g0009941, HanXRQChr07g0188551, HanXRQChr06g0165081, HanXRQChr04g0121761, HanXRQChr11g0340301

Solute transport > carrier-mediated transport > DMT superfamily > NST-TPT group > nucleotide sugar transporter (UTR6) (3):
HanXRQChr02g0057871, HanXRQChr05g0160081, HanXRQChr07g0186261

Solute transport > carrier-mediated transport > DMT superfamily > NST-TPT group > nucleotide sugar transporter (CSTLP) (2):
- HanXRQChr11g0353061
- HanXRQChr16g0515181

Solute transport > carrier-mediated transport > DMT superfamily > NST-TPT group > nucleotide sugar transporter (UTR7) (4):
- HanXRQChr17g0547151
- HanXRQChr16g0510801
- HanXRQChr05g0138511
- HanXRQChr03g0081901

Solute transport > carrier-mediated transport > DMT superfamily > NST-TPT group > nucleotide sugar transporter (ROCK) (2):
- HanXRQChr10g0305351
- HanXRQChr09g0260241
